Glycine cleavage in Tepidimonas taiwanensis LMG 22826

Genome GCF_020162115.1 (Betaproteobacteria); 5 of 5 orthologous groups present.

- GcvP1, Glycine cleavage system protein P (pyridoxal-binding), N-terminal domain (COG0403; EC 1.4.4.2): LCC91_RS06965 (WP_043702228.1, 979 aa)
- GcvP2, Glycine cleavage system protein P (pyridoxal-binding), C-terminal domain (COG1003; EC 1.4.4.2): LCC91_RS06965 (WP_043702228.1, 979 aa)
- GcvT, Glycine cleavage system protein T (aminomethyltransferase) (COG0404; EC 2.1.2.10): LCC91_RS06955 (WP_043702234.1, 382 aa)
- GcvH, Glycine cleavage system protein H (lipoate-binding) (COG0509): LCC91_RS06960 (WP_043702231.1, 121 aa)
- Lpd, Dihydrolipoyl dehydrogenase (COG1249; EC 1.8.1.4): LCC91_RS05400 (WP_043702530.1, 475 aa), LCC91_RS05740 (WP_143897786.1, 657 aa), LCC91_RS13225 (WP_043701152.1, 469 aa)
